Lysine biosynthesis - Neoundibacterium parvum
KEGG pathway upv00300
Organism: Neoundibacterium parvum (Prokaryotes > Bacteria > Betaproteobacteria > Neoundibacterium)
Projected from a reference pathway through KEGG orthologs, so not all of it need apply to this organism.
Class: Metabolism > Amino acid metabolism

Lysine biosynthesis, succinyl-DAP pathway, aspartate => lysine (module M00016, complete in this genome):
Step 1: L-Aspartate => 4-Phospho-L-aspartate. ATP + L-Aspartate <=> ADP + 4-Phospho-L-aspartate (R00480, EC 2.7.2.4). Catalysed by aspartate kinase: EJN92_10090, EJN92_20675.
Step 2: 4-Phospho-L-aspartate => L-Aspartate 4-semialdehyde. L-Aspartate 4-semialdehyde + Orthophosphate + NADP+ <=> 4-Phospho-L-aspartate + NADPH + H+ (R02291, EC 1.2.1.11). Catalysed by aspartate-semialdehyde dehydrogenase: asd (EJN92_01165).
Step 3: L-Aspartate 4-semialdehyde => (2S,4S)-4-Hydroxy-2,3,4,5-tetrahydrodipicolinate. L-Aspartate 4-semialdehyde + Pyruvate <=> (2S,4S)-4-Hydroxy-2,3,4,5-tetrahydrodipicolinate + H2O (R10147, EC 4.3.3.7). Catalysed by 4-hydroxy-tetrahydrodipicolinate synthase: EJN92_18150.
Step 4: (2S,4S)-4-Hydroxy-2,3,4,5-tetrahydrodipicolinate => 2,3,4,5-Tetrahydrodipicolinate. 2,3,4,5-Tetrahydrodipicolinate + NAD+ + H2O <=> (2S,4S)-4-Hydroxy-2,3,4,5-tetrahydrodipicolinate + NADH + H+ (R04198, EC 1.17.1.8). Catalysed by 4-hydroxy-tetrahydrodipicolinate reductase: EJN92_14770. Alternatively: 2,3,4,5-Tetrahydrodipicolinate + NADP+ + H2O <=> (2S,4S)-4-Hydroxy-2,3,4,5-tetrahydrodipicolinate + NADPH + H+ (R04199, EC 1.17.1.8). Catalysed by 4-hydroxy-tetrahydrodipicolinate reductase: EJN92_14770.
Step 5: 2,3,4,5-Tetrahydrodipicolinate => N-Succinyl-2-L-amino-6-oxoheptanedioate. Succinyl-CoA + 2,3,4,5-Tetrahydrodipicolinate + H2O <=> CoA + N-Succinyl-2-L-amino-6-oxoheptanedioate (R04365, EC 2.3.1.117). Catalysed by 2,3,4,5-tetrahydropyridine-2,6-dicarboxylate N-succinyltransferase: dapD (EJN92_19535).
Step 6: N-Succinyl-2-L-amino-6-oxoheptanedioate <=> N-Succinyl-LL-2,6-diaminoheptanedioate. N-Succinyl-LL-2,6-diaminoheptanedioate + 2-Oxoglutarate <=> N-Succinyl-2-L-amino-6-oxoheptanedioate + L-Glutamate (R04475, EC 2.6.1.17). Catalysed by acetylornithine/N-succinyldiaminopimelate aminotransferase: EJN92_16670; N-succinyldiaminopimelate aminotransferase: EJN92_19540.
Step 7: N-Succinyl-LL-2,6-diaminoheptanedioate => LL-2,6-Diaminoheptanedioate. N-Succinyl-LL-2,6-diaminoheptanedioate + H2O <=> Succinate + LL-2,6-Diaminoheptanedioate (R02734, EC 3.5.1.18). Catalysed by succinyl-diaminopimelate desuccinylase: EJN92_07520, EJN92_19520.
Step 8: LL-2,6-Diaminoheptanedioate <=> meso-2,6-Diaminoheptanedioate (R02735, EC 5.1.1.7). Catalysed by diaminopimelate epimerase: EJN92_06460.
Step 9: meso-2,6-Diaminoheptanedioate => L-Lysine. meso-2,6-Diaminoheptanedioate <=> L-Lysine + CO2 (R00451, EC 4.1.1.20). Catalysed by diaminopimelate decarboxylase: EJN92_10530, EJN92_11630.

Further reactions:
* 2-Oxoadipate <=> L-2-Aminoadipate. L-2-Aminoadipate + 2-Oxoglutarate <=> 2-Oxoadipate + L-Glutamate (R01939, EC 2.6.1.39). Catalysed by 2-aminoadipate transaminase: EJN92_02915.
* meso-2,6-Diaminoheptanedioate => UDP-N-acetylmuramoyl-L-alanyl-gamma-D-glutamyl-meso-2,6-diaminopimelate. ATP + UDP-N-acetylmuramoyl-L-alanyl-D-glutamate + meso-2,6-Diaminoheptanedioate <=> ADP + Orthophosphate + UDP-N-acetylmuramoyl-L-alanyl-gamma-D-glutamyl-meso-2,6-diaminopimelate (R02788, EC 6.3.2.13). Catalysed by UDP-N-acetylmuramoyl-L-alanyl-D-glutamate--2,6-diaminopimelate ligase: EJN92_12750.
* UDP-N-acetylmuramoyl-L-alanyl-gamma-D-glutamyl-meso-2,6-diaminopimelate => UDP-N-acetylmuramoyl-L-alanyl-D-glutamyl-6-carboxy-L-lysyl-D-alanyl-D-alanine. ATP + UDP-N-acetylmuramoyl-L-alanyl-gamma-D-glutamyl-meso-2,6-diaminopimelate + D-Alanyl-D-alanine <=> ADP + Orthophosphate + UDP-N-acetylmuramoyl-L-alanyl-D-glutamyl-6-carboxy-L-lysyl-D-alanyl-D-alanine (R04617, EC 6.3.2.10). Catalysed by UDP-N-acetylmuramoyl-tripeptide--D-alanyl-D-alanine ligase: murF (EJN92_12755), EJN92_15370, EJN92_15375.
* L-Homoserine <=> L-Aspartate 4-semialdehyde. L-Homoserine + NAD+ <=> L-Aspartate 4-semialdehyde + NADH + H+ (R01773, EC 1.1.1.3). Catalysed by homoserine dehydrogenase: EJN92_17390; bifunctional aspartokinase / homoserine dehydrogenase 1: EJN92_10090.
* L-Homoserine <=> L-Aspartate 4-semialdehyde. L-Homoserine + NADP+ <=> L-Aspartate 4-semialdehyde + NADPH + H+ (R01775, EC 1.1.1.3). Catalysed by homoserine dehydrogenase: EJN92_17390; bifunctional aspartokinase / homoserine dehydrogenase 1: EJN92_10090.

Modules complete in this genome:
* Lysine biosynthesis, succinyl-DAP pathway, aspartate => lysine (M00016)
